Glutathione metabolism - Leuconostoc gelidum JB7
KEGG pathway lge00480
Organism: Leuconostoc gelidum JB7 (Prokaryotes > Bacteria > Bacilli > Leuconostoc)
Projected from a reference pathway through KEGG orthologs, so not all of it need apply to this organism.
Class: Metabolism > Metabolism of other amino acids

Reactions
L-Glutamate => gamma-L-Glutamyl-L-cysteine. ATP + L-Glutamate + L-Cysteine <=> ADP + Orthophosphate + gamma-L-Glutamyl-L-cysteine (R00894, EC 6.3.2.2). Catalysed by glutamate---cysteine ligase: C269_00630.
NADPH + Glutathione disulfide => NADP+ + Glutathione. 2 Glutathione + NADP+ <=> Glutathione disulfide + NADPH + H+ (R00115, EC 1.8.1.7). Catalysed by glutathione reductase (NADPH): C269_00970, C269_08785.
Glutathione => Glutathione disulfide. Hydrogen peroxide + 2 Glutathione <=> Glutathione disulfide + 2 H2O (R00274, EC 1.11.1.9). Catalysed by glutathione peroxidase: C269_04920.
Cys-Gly => Glycine + L-Cysteine. Cys-Gly + H2O <=> L-Cysteine + Glycine (R00899, EC 3.4.11.2). Catalysed by aminopeptidase N: C269_06810.
R-S-Cysteinylglycine => S-Substituted L-cysteine + Glycine. R-S-Cysteinylglycine + H2O <=> S-Substituted L-cysteine + Glycine (R04951, EC 3.4.11.2). Catalysed by aminopeptidase N: C269_06810.
NADP+ => NADPH. 6-Phospho-D-gluconate + NADP+ <=> D-Ribulose 5-phosphate + CO2 + NADPH + H+ (R01528, EC 1.1.1.44). Catalysed by 6-phosphogluconate dehydrogenase: C269_04590, C269_06710.
NADP+ => NADPH. beta-D-Glucose 6-phosphate + NADP+ <=> D-Glucono-1,5-lactone 6-phosphate + NADPH + H+ (R02736, EC 1.1.1.363, 1.1.1.49). Catalysed by glucose-6-phosphate 1-dehydrogenase: C269_00775.
